MapMan bin: Carbohydrate metabolism > fermentation > acetic acid biosynthesis
Species: Glycine max
Database: MapMan bin assignment (PLAZA 5.0)
Identifier: 3.11.1
Parent bin: Carbohydrate metabolism > fermentation
Child terms with annotated genes: Carbohydrate metabolism > fermentation > acetic acid biosynthesis > pyruvate decarboxylase (PDC) (6); Carbohydrate metabolism > fermentation > acetic acid biosynthesis > alcohol dehydrogenase (ADH) (5); Carbohydrate metabolism > fermentation > acetic acid biosynthesis > aldehyde dehydrogenase (ALDH2B) (7)

Carbohydrate metabolism > fermentation > acetic acid biosynthesis > pyruvate decarboxylase (PDC) (6):
- LOC100777690 (pyruvate decarboxylase 1)
- LOC100782747 (pyruvate decarboxylase 2)
- LOC100787315 (pyruvate decarboxylase 2)
- LOC100776332 (pyruvate decarboxylase 2)
- LOC100789053 (pyruvate decarboxylase 2)
- LOC100809553 (pyruvate decarboxylase 1)

Carbohydrate metabolism > fermentation > acetic acid biosynthesis > alcohol dehydrogenase (ADH) (5):
ADH2, LOC100783318, LOC100800668, LOC547658, LOC100775490

Carbohydrate metabolism > fermentation > acetic acid biosynthesis > aldehyde dehydrogenase (ALDH2B) (7):
ALDH2B2, ALDH2B4, ALDH2B6, ALDH2B8, ALDH2B1, Glyma.17G091000, ALDH2B5
